# Sibutramine Dopamine Reuptake Inhibitor Action Pathway (SMP0127006, PW128624)

Organism: Homo sapiens
Category: Metabolite Pathway / Drug Action

## Summary
Sibutramine, commonly known as Meridia or Reductil, is a norepinephrine, serotonin and dopamine reuptake inhibitor used for the treatment of obesity. This drug was withdrawn from US and Canadian markets for increased risk of heart attack and stroke in patients with heart disease history. Sibutramine stimulates the nervous system through the reuptake of norepinephrine, serotonin and dopamine, which prolongs their duration in the synapse so that they can bind more readily to the receptors. The mechanism is not fully understood, but may be similar to other dopamine reuptake inhibitors where Sibutramine would cross the blood-brain barrier through diffusion. Dopamine is synthesized in the ventral tegmental area of the brain from tyrosine being synthesized into L-dopa by the enzyme Tyrosine 3-monooxygenase . L-Dopa is then synthesized into dopamine with the enzyme aromatic-L-amino-acid decarboxylase. Dopamine then travels to the prefrontal cortex, which is released into the synapse when the neuron is stimulated and fires. Sibutramine binds to the sodium-dependent dopamine transporter, preventing dopamine from re-entering the presynaptic neuron. The dopamine then binds to Dopamine D4 receptors on the postsynaptic membrane. The dopamine D4 receptor activates the Gi protein cascade, which inhibits adenylate cyclase. This prevents adenylate cyclase from catalyzing ATP into cAMP.

## Reactions among these elements
1. Adenosine triphosphate => Pyrophosphate + cAMP; catalysed by Adenylate Cyclase  (ADCY10)
2. L-Tyrosine => L-Dopa; catalysed by Tyrosine 3-monooxygenase (TH)
3. L-Dopa => Dopamine + Carbon dioxide; catalysed by Aromatic-L-amino-acid decarboxylase (DDC)

## Proteins
cAMP-dependent protein kinase type II-beta regulatory subunit (PRKAR2B, P31323); D(4) dopamine receptor (DRD4, P21917); cAMP-dependent protein kinase catalytic subunit alpha (PRKACA, P17612); cAMP-dependent protein kinase catalytic subunit beta (PRKACB, P22694); cAMP-dependent protein kinase type I-alpha regulatory subunit (PRKAR1A, P10644); cAMP-dependent protein kinase catalytic subunit gamma (PRKACG, P22612); cAMP-dependent protein kinase type I-beta regulatory subunit (PRKAR1B, P31321); cAMP-dependent protein kinase type II-alpha regulatory subunit (PRKAR2A, P13861); Guanine nucleotide-binding protein G(I)/G(S)/G(T) subunit beta-1 (GNB1, P62873); Adenylate cyclase type 10 (ADCY10, Q96PN6); Sodium-dependent dopamine transporter (SLC6A3, Q01959); Synaptic vesicular amine transporter (SLC18A2, Q05940); Voltage-dependent calcium channel subunit alpha-2/delta-1 (CACNA2D1, P54289); Voltage-dependent calcium channel subunit alpha-2/delta-2 (CACNA2D2, Q9NY47); Voltage-dependent N-type calcium channel subunit alpha-1B (CACNA1B, Q00975); Tyrosine 3-monooxygenase (TH, P07101); Aromatic-L-amino-acid decarboxylase (DDC, P20711); Guanine nucleotide-binding protein G(i) subunit alpha-1 (GNAI1, P63096); DOPamine receptor

## Genes in the diagram
GNG2

## Compounds and other labels in the diagram
Activation; Adenosine triphosphate; Calcium; Carbon dioxide; Dopamine; Inhibition; L-Dopa; L-Tyrosine; Magnesium; Pyridoxal 5'-phosphate; Sibutramine

## References
PMID 2887169, PMID 2882428, PMID 2888085, PMID 2590185, PMID 1612608, PMID 1540578, PMID 11423534, PMID 11932268, PMID 12609998, PMID 8095030, PMID 8245983, PMID 7905859, PMID 1359373, PMID 1406597, PMID 8302271, PMID 1309651